Na+-translocating Fd:NADH oxidoreductase in Caproiciproducens NJN-50

Genome GCF_004103755.1 (Clostridia); 6 of 6 orthologous groups present.

- RnfA, Na+-translocating ferredoxin:NAD+ oxidoreductase RNF, RnfA subunit (COG4657; EC 7.2.1.2): EQM14_RS12135 (WP_128743348.1, 203 aa), EQM14_RS15970 (WP_128744151.1, 195 aa)
- RnfB, Na+-translocating ferredoxin:NAD+ oxidoreductase RNF, RnfB subunit (COG2878; EC 7.2.1.2): EQM14_RS02015 (WP_128741390.1, 396 aa), EQM14_RS12130 (WP_128743346.1, 265 aa)
- RnfC, Na+-translocating ferredoxin:NAD+ oxidoreductase  RNF, RnfC subunit (COG4656; EC 7.2.1.2): EQM14_RS12155 (WP_128743354.1, 446 aa), EQM14_RS15985 (WP_128744154.1, 340 aa)
- RnfD, Na+-translocating ferredoxin:NAD+ oxidoreductase  RNF, RnfD subunit (COG4658; EC 7.2.1.2): EQM14_RS12150 (WP_128743353.1, 320 aa), EQM14_RS15980 (WP_128744153.1, 325 aa)
- RnfE, Na+-translocating ferredoxin:NAD+ oxidoreductase  RNF, RnfE subunit (COG4660; EC 7.2.1.2): EQM14_RS12140 (WP_128743350.1, 235 aa), EQM14_RS15975 (WP_128744152.1, 214 aa)
- RnfG, Na+-translocating ferredoxin:NAD+ oxidoreductase RNF, RnfG subunit (COG4659; EC 7.2.1.2): EQM14_RS12145 (WP_128743352.1, 185 aa)
